RNA polymerase - Vagococcus intermedius
KEGG pathway vie03020
Organism: Vagococcus intermedius (Prokaryotes > Bacteria > Bacilli > Vagococcus)
Derived from the reference map by orthology, which does not show that the pathway is active here.
Class: Genetic Information Processing > Transcription

Genes
  rpoB (OL234_00950): DNA-directed RNA polymerase subunit beta [K03043; EC 2.7.7.6]
  rpoC (OL234_00955): DNA-directed RNA polymerase subunit beta' [K03046; EC 2.7.7.6]
  OL234_00350: DNA-directed RNA polymerase subunit alpha [K03040; EC 2.7.7.6]
  rpoZ (OL234_09455): DNA-directed RNA polymerase subunit omega [K03060; EC 2.7.7.6]
  rpoE (OL234_08165): DNA-directed RNA polymerase subunit delta [K03048]
